Protein biosynthesis > organelle machinery > plastidial ribosome > small ribosomal subunit proteome > component psPSRP2
Tarenaya hassleriana, MapMan bin assignment (PLAZA 5.0)

Identifier: 17.7.2.2.22
Parent bin: Protein biosynthesis > organelle machinery > plastidial ribosome > small ribosomal subunit proteome

Genes assigned to this bin (1):
- THA.LOC104823023
